Pentose phosphate pathway in Magnetospirillum gryphiswaldense MSR 1 v2
Subsystem of EMBL GEMs Magnetospirillum gryphiswaldense MSR 1 v2, a genome-scale metabolic model of Magnetospirillum gryphiswaldense MSR 1 v2. It holds 7 reactions and 7 genes.
The model file names no subsystems; reactions are grouped by the subsystem or pathway that their identifiers have in BiGG, VMH, KEGG or MetaCyc, so a group may be only a fragment of its pathway.

1. Ribose-5-phosphate isomerase (RPI), EC 5.3.1.6
   Alpha-D-Ribose 5-phosphate ⇌ D-Ribulose 5-phosphate  (cytosol)
   Genes: WP_024079418.1

2. Ribulose 5-phosphate 3-epimerase (RPE), EC 5.1.3.1
   D-Ribulose 5-phosphate ⇌ D-Xylulose 5-phosphate  (cytosol)
   Genes: WP_024082266.1

3. Transketolase (TKT1), EC 2.2.1.1
   Alpha-D-Ribose 5-phosphate + D-Xylulose 5-phosphate ⇌ Glyceraldehyde 3-phosphate + Sedoheptulose 7-phosphate  (cytosol)
   Genes: WP_024082268.1 or (WP_041634925.1 and WP_084028344.1)

4. Transaldolase (TALA), EC 2.2.1.2
   Glyceraldehyde 3-phosphate + Sedoheptulose 7-phosphate ⇌ D-Erythrose 4-phosphate + D-Fructose 6-phosphate  (cytosol)
   Genes: WP_024080290.1

5. Sedoheptulose 1,7-bisphosphate D-glyceraldehyde-3-phosphate-lyase (FBA3), EC 4.1.2.13
   Sedoheptulose 1,7-bisphosphate ⇌ Dihydroxyacetone phosphate + D-Erythrose 4-phosphate  (cytosol)

6. Transketolase (TKT2), EC 2.2.1.1
   D-Erythrose 4-phosphate + D-Xylulose 5-phosphate ⇌ D-Fructose 6-phosphate + Glyceraldehyde 3-phosphate  (cytosol)
   Genes: WP_024082268.1 or (WP_041634925.1 and WP_084028344.1)

7. Phosphofructokinase (s7p) (PFK_3), EC 2.7.1.11
   ATP + Sedoheptulose 7-phosphate → ADP + H+ + Sedoheptulose 1,7-bisphosphate  (cytosol)
   Genes: WP_024079709.1